Gut microbiome atlas model msp_0765: Fatty acid biosynthesis
Organism: unclassified Prevotellaceae (metagenomic species pangenome msp_0765)
47 reactions.
The model file names no subsystems; reactions are grouped by the subsystem or pathway that their identifiers have in BiGG, VMH, KEGG or MetaCyc, so a group may be only a fragment of its pathway.

reaction | equation | compartment | EC | gene rule | PMID
Acetyl-CoA:carbon-dioxide ligase (ADP-forming) | ATP + Acetyl-CoA + H2CO3 <-> ADP + Phosphate + H+ + Malonyl-CoA | cytosol | 6.4.1.2 | - | -
malonyl-ACP:[acyl-carrier-protein] transferase | Malonyl-CoA + ACP <-> CoA + Malonyl-acyl-carrierprotein- | cytosol | 2.3.1.0, 2.3.1.39, 2.3.1.85, 2.3.1.86 | - | -
Octanoyl-[acyl-carrier protein]:malonyl-[acyl-carrier-protein] | H+ + Octanoyl-ACP + Malonyl-acyl-carrierprotein- -> CO2 + 3-oxodecanoyl-acp + ACP | cytosol | 2.3.1.41, 2.3.1.85, 2.3.1.86, 2.3.1.179, 2.3.1.180 | - | -
(3R)-3-Hydroxydecanoyl-[acyl-carrier-protein]:NADP+ oxidoreductase | NADPH + H+ + 3-oxodecanoyl-acp -> NADP + (R)-3-Hydroxydecanoyl-[acyl-carrier protein] | cytosol | 1.1.1.100, 2.3.1.85, 2.3.1.86 | - | -
(3R)-3-Hydroxybutanoyl-[acyl-carrier-protein] hydro-lyase | (R)-3-Hydroxydecanoyl-[acyl-carrier protein] <-> H2O + (2E)-Decenoyl-[acp] | cytosol | 2.3.1.85, 2.3.1.86, 4.2.1.58, 4.2.1.60, 4.2.1.61 | - | -
Decanoyl-[acyl-carrier protein]:malonyl-CoA | NADH + H+ + (2E)-Decenoyl-[acp] -> NAD + Decanoyl-ACP | cytosol | 1.3.1.9, 2.3.1.86 | - | -
Decanoyl-[acyl-carrier protein]:malonyl-[acyl-carrier-protein] | H+ + Decanoyl-ACP + Malonyl-acyl-carrierprotein- -> CO2 + 3-oxododecanoyl-acp + ACP | cytosol | 2.3.1.41, 2.3.1.85, 2.3.1.86, 2.3.1.179, 2.3.1.180 | - | -
(3R)-3-Hydroxydodecanoyl-[acyl-carrier-protein]:NADP+ oxidoreductase | NADPH + H+ + 3-oxododecanoyl-acp -> NADP + D-3-Hydroxydodecanoyl-[acp] | cytosol | 1.1.1.100, 2.3.1.85, 2.3.1.86 | - | -
(3R)-3-Hydroxybutanoyl-[acyl-carrier-protein] hydro-lyase | D-3-Hydroxydodecanoyl-[acp] <-> H2O + (2E)-Dodecenoyl-[acp] | cytosol | 2.3.1.85, 2.3.1.86, 4.2.1.58, 4.2.1.60, 4.2.1.61 | - | -
Dodecanoyl-[acyl-carrier protein]:malonyl-CoA | NADH + H+ + (2E)-Dodecenoyl-[acp] -> NAD + Dodecanoyl-ACP | cytosol | 1.3.1.9, 2.3.1.86 | - | -
dodecanoyl-[acyl-carrier-protein]:malonyl-[acyl-carrier-protein] | H+ + Dodecanoyl-ACP + Malonyl-acyl-carrierprotein- -> CO2 + 3-oxotetradecanoyl-acp + ACP | cytosol | 2.3.1.41, 2.3.1.85, 2.3.1.86, 2.3.1.179, 2.3.1.180 | - | -
(3R)-3-Hydroxytetradecanoyl-[acyl-carrier-protein]:NADP+ | NADPH + H+ + 3-oxotetradecanoyl-acp -> NADP + HMA | cytosol | 1.1.1.100, 2.3.1.85, 2.3.1.86 | - | -
(3R)-3-Hydroxypalmitoyl-[acyl-carrier-protein] hydro-lyase | HMA <-> H2O + (2E)-Tetradecenoyl-[acp] | cytosol | 2.3.1.85, 2.3.1.86, 4.2.1.61 | - | -
Tetradecanoyl-[acyl-carrier protein]:malonyl-CoA | NADH + H+ + (2E)-Tetradecenoyl-[acp] -> NAD + Myristoyl-ACP | cytosol | 1.3.1.9, 2.3.1.86 | - | -
Tetradecanoyl-[acyl-carrier protein]:malonyl-[acyl-carrier-protein] | H+ + Myristoyl-ACP + Malonyl-acyl-carrierprotein- -> CO2 + 3-oxohexadecanoyl-acp + ACP | cytosol | 2.3.1.41, 2.3.1.85, 2.3.1.86, 2.3.1.179, 2.3.1.180 | - | -
(3R)-3-Hydroxypalmitoyl-[acyl-carrier-protein]:NADP+ oxidoreductase | NADPH + H+ + 3-oxohexadecanoyl-acp -> NADP + R-3-hydroxypalmitoyl-acyl-carrierprotein- | cytosol | 1.1.1.100, 2.3.1.85, 2.3.1.86 | - | -
(3R)-3-Hydroxypalmitoyl-[acyl-carrier-protein] hydro-lyase | R-3-hydroxypalmitoyl-acyl-carrierprotein- <-> H2O + (2E)-Hexadecenoyl-[acp] | cytosol | 2.3.1.85, 2.3.1.86, 4.2.1.61 | - | -
Hexadecanoyl-[acyl-carrier protein]:malonyl-CoA | NADH + H+ + (2E)-Hexadecenoyl-[acp] -> NAD + hexadecanoyl-acp | cytosol | 1.3.1.9, 2.3.1.86 | - | -
Oleoyl-[acyl-carrier-protein] hydrolase | H2O + hexadecanoyl-acp -> H+ + Palmitate + ACP | cytosol | 2.3.1.85, 3.1.2.14 | - | -
Palmitate:CoA ligase (AMP-forming) | ATP + CoA + H+ + Palmitate -> PPi + AMP + Palmitoyl-CoA | cytosol | 6.2.1.3 | - | -
Hexadecanoyl-[acyl-carrier protein:malonyl-CoA | NADPH + H+ + (2E)-Hexadecenoyl-[acp] -> NADP + hexadecanoyl-acp | cytosol | 1.3.1.10, 2.3.1.85 | - | -
fatty-acyl-ACP hydrolase | H2O + Myristoyl-ACP -> H+ + Myristic acid + ACP | cytosol | 3.1.2.14 | - | -
Tetradecanoyl-[acyl-carrier protein]:malonyl-CoA | NADPH + H+ + (2E)-Tetradecenoyl-[acp] -> NADP + Myristoyl-ACP | cytosol | 1.3.1.10, 2.3.1.85 | - | -
Dodecanoyl-[acyl-carrier-protein] hydrolase | H2O + Dodecanoyl-ACP -> H+ + ddca + ACP | cytosol | 3.1.2.21, 3.1.2.14 | - | -
Dodecanoyl-[acyl-carrier protein]: malonyl-CoA | NADPH + H+ + (2E)-Dodecenoyl-[acp] -> NADP + Dodecanoyl-ACP | cytosol | 1.3.1.10, 2.3.1.85 | - | -
fatty-acyl-ACP hydrolase | H2O + Decanoyl-ACP -> H+ + Decanoate + ACP | cytosol | 3.1.2.14, 3.1.2.- | - | -
Decanoyl-[acyl-carrier protein]:malonyl-CoA | NADPH + H+ + (2E)-Decenoyl-[acp] -> NADP + Decanoyl-ACP | cytosol | 1.3.1.10, 2.3.1.85 | - | -
butyryl-[acyl-carrier protein]:malonyl-[acyl-carrier-protein] | H+ + Butyryl-ACP + Malonyl-acyl-carrierprotein- -> CO2 + 3-Oxohexanoyl-[acp] + ACP | cytosol | 2.3.1.41, 2.3.1.85, 2.3.1.86, 2.3.1.179, 2.3.1.180 | - | -
(3R)-3-Hydroxyhexanoyl-[acyl-carrier-protein]:NADP+ oxidoreductase | NADPH + H+ + 3-Oxohexanoyl-[acp] -> NADP + D-3-Hydroxyhexanoyl-[acp] | cytosol | 1.1.1.100, 2.3.1.85, 2.3.1.86 | - | -
(3R)-3-Hydroxybutanoyl-[acyl-carrier-protein] hydro-lyase | D-3-Hydroxyhexanoyl-[acp] <-> H2O + (2E)-Hexenoyl-[acp] | cytosol | 2.3.1.85, 2.3.1.86, 4.2.1.58 | - | -
Hexanoyl-[acyl-carrier protein]:malonyl-CoA | NADH + H+ + (2E)-Hexenoyl-[acp] -> NAD + Hexanoyl-ACP | cytosol | 1.3.1.9, 2.3.1.86 | - | -
hexanoyl-[acyl-carrier protein]:malonyl-[acyl-carrier-protein] | H+ + Hexanoyl-ACP + Malonyl-acyl-carrierprotein- -> CO2 + 3-oxooctanoyl-acp + ACP | cytosol | 2.3.1.41, 2.3.1.85, 2.3.1.86, 2.3.1.179, 2.3.1.180 | - | -
(3R)-3-Hydroxyoctanoyl-[acyl-carrier-protein]:NADP+ oxidoreductase | NADPH + H+ + 3-oxooctanoyl-acp -> NADP + (R)-3-Hydroxyoctanoyl-[acyl-carrier protein] | cytosol | 1.1.1.100, 2.3.1.85, 2.3.1.86 | - | -
(3R)-3-Hydroxybutanoyl-[acyl-carrier-protein] hydro-lyase | (R)-3-Hydroxyoctanoyl-[acyl-carrier protein] <-> H2O + (2E)-Octenoyl-[acp] | cytosol | 2.3.1.85, 2.3.1.86, 4.2.1.58, 4.2.1.59, 4.2.1.61 | - | -
Octanoyl-[acyl-carrier protein]:malonyl-CoA | NADH + H+ + (2E)-Octenoyl-[acp] -> NAD + Octanoyl-ACP | cytosol | 1.3.1.9, 2.3.1.86 | - | -
fatty-acyl-ACP hydrolase | H2O + Octanoyl-ACP -> H+ + octanoate + ACP | cytosol | 3.1.2.14, 3.1.2.- | - | -
Octanoyl-[acyl-carrier protein]:malonyl-CoA | NADPH + H+ + (2E)-Octenoyl-[acp] -> NADP + Octanoyl-ACP | cytosol | 1.3.1.10, 2.3.1.85 | - | -
Hexanoyl-[acyl-carrier protein]:oxoacyl- and enoyl-reducing and | NADPH + H+ + (2E)-Hexenoyl-[acp] -> NADP + Hexanoyl-ACP | cytosol | 1.3.1.10, 2.3.1.85 | - | -
Acyl-[acyl-carrier-protein]:malonyl-[acyl-carrier-protein] | H+ + Malonyl-acyl-carrierprotein- + Acetyl-ACP -> CO2 + Acetoacetyl-ACP + ACP | cytosol | 2.3.1.41, 2.3.1.85, 2.3.1.86, 2.3.1.179, 2.3.1.180 | - | -
(3R)-3-Hydroxybutanoyl-[acyl-carrier protein]:NADP+ oxidoreductase | NADP + (R)-3-Hydroxybutanoyl-[acyl-carrier protein] <-> NADPH + H+ + Acetoacetyl-ACP | cytosol | 1.1.1.100, 2.3.1.85, 2.3.1.86 | - | -
(3R)-3-Hydroxybutanoyl-[acyl-carrier-protein] hydro-lyase | (R)-3-Hydroxybutanoyl-[acyl-carrier protein] <-> H2O + But-2-enoyl-[acyl-carrier protein] | cytosol | 4.2.1.58 | - | -
Butyryl-[acyl-carrier protein]:malonyl-CoA | NADH + H+ + But-2-enoyl-[acyl-carrier protein] -> NAD + Butyryl-ACP | cytosol | 1.3.1.9, 2.3.1.86 | - | -
Butyryl-[acyl-carrier protein]:malonyl-CoA | NADPH + H+ + But-2-enoyl-[acyl-carrier protein] -> NADP + Butyryl-ACP | cytosol | 1.3.1.10 | - | -
Oleoyl-[acyl-carrier-protein] hydrolase | H2O + Octadecenoyl-ACP -> H+ + Oleate + ACP | cytosol | 3.1.2.14 | - | -
3oxoacyl-acp reductase (c18:0) | NADPH + H+ + 3-Oxostearoyl-[acp] -> NADP + 3-Hydroxystearoyl-[acp] | cytosol | 1.1.1.100 | - | -
rxn07579 | NADH + H+ + (2E)-Octadecenoyl-[acp] -> NAD + Stearoyl-[acyl-carrier protein] | cytosol | 1.3.1.- | - | -
fatty-acyl-ACP hydrolase | H2O + Octadecanoyl-ACP -> H+ + ocdca + ACP | cytosol | 3.1.2.14 | - | -